Metabolic network seed_Seed190304_1 of Fusobacterium nucleatum subsp. nucleatum (strain ATCC 25586 / DSM 15643 / BCRC 10681 / CIP 101130 / JCM 8532 / KCTC 2640 / LMG 13131 / VPI 4355): one group of reactions.

- L-glutamate:NAD+ oxidoreductase (deaminating) (rxn00182): NADH + 2-oxoglutarate + H(+) + NH4(+) <=> NAD(+) + L-glutamate + H2O [cytoplasm]. Genes: peg.1064
- L-Aspartic acid:oxygen oxidoreductase (deaminating) (rxn00262): L-aspartate + O2 + H2O => oxaloacetate + NH4(+) + H2O2 [cytoplasm]. Genes: peg.602
- L-aspartate:oxygen oxidoreductase (rxn00338): L-aspartate + O2 => Iminoaspartate + H2O2 [cytoplasm]. Genes: peg.602

Group: Oxidoreductases: acting on the CH-NH2 group of donors (EC 1.4)
